Alpha-ribazole biosynthesis in Tsukamurella paurometabola DSM 20162

Class: Nucleoside biosynthesis. Proteins placed by automatic annotation (unreviewed entries).

Sub-pathway: alpha-ribazole from 5,6-dimethylbenzimidazole
Step 1 of 2: nicotinate-nucleotide--dimethylbenzimidazole phosphoribosyltransferase (EC 2.4.2.21). Genes: cobT (Tpau_1527, D5UXQ8)
  5,6-dimethylbenzimidazole + nicotinate beta-D-ribonucleotide = alpha-ribazole 5'-phosphate + nicotinate + H(+) [RHEA:11196]
